AGORA2 Enterorhabdus mucosicola DSM 19490: genome-scale metabolic model of Enterorhabdus mucosicola DSM 19490 (version 2.01)
AGORA2 reconstructs the metabolism of human-associated microbes: drafts from KBase/ModelSEED refined with the DEMETER pipeline (Heinken et al. 2023, PMID 36658342).

The model has 919 reactions, 903 metabolites and 543 genes. Metabolites by compartment: cytosol 807, extracellular space 96.

Subsystems (reactions, genes):
- Glycerophospholipid metabolism: 153, 13
- Exchange/demand reaction: 105, 102
- Transport, extracellular: 100, 47
- Fatty acid synthesis: 95, 13
- Cell wall biosynthesis: 56, 22
- Nucleotide interconversion: 34, 16
- Valine, leucine, and isoleucine metabolism: 19, 11
- Ubiquinone and other terpenoid-quinone biosynthesis: 19, 5
- Folate metabolism: 18, 9
- Peptide metabolism: 18, 3
- Arginine and proline metabolism: 17, 13
- Glycolysis/gluconeogenesis: 17, 11
- Reactions with no subsystem: 16, 45
- Terpenoid backbone biosynthesis: 13, 7
- Aminosugar metabolism: 11, 11
- Citric acid cycle: 11, 54
- Purine synthesis: 11, 10
- Methionine and cysteine metabolism: 11, 9
- Glycine, serine, alanine, and threonine metabolism: 11, 13
- Histidine metabolism: 11, 11
- Vitamin B6 metabolism: 10, 6
- CoA synthesis: 10, 10
- Phenylalanine metabolism: 10, 11
- Vitamin B2 metabolism: 9, 7
- Pyrimidine synthesis: 9, 11
- NAD metabolism: 9, 7
- Thiamine metabolism: 8, 7
- Purine catabolism: 7, 3
- Pyruvate metabolism: 7, 11
- Pentose phosphate pathway: 7, 6
- Vitamin B12 metabolism: 6, 0
- Alanine and aspartate metabolism: 6, 6
- Galactose metabolism: 6, 5
- Urea cycle: 5, 4
- Glutamate metabolism: 5, 7
- Lysine metabolism: 4, 3
- Propanoate metabolism: 4, 6
- Nucleotide salvage pathway: 4, 4
- Unassigned: 4, 2
- Fatty acid oxidation: 3, 4
- Glutathione metabolism: 3, 4
- Pyrimidine catabolism: 3, 2
- Cholesterol metabolism: 3, 1
- Glyoxylate and dicarboxylate metabolism: 3, 9
- Tyrosine metabolism: 3, 3
- Fructose and mannose metabolism: 3, 3
- Aminobenzoate degradation: 2, 2
- Heme synthesis: 2, 2
- Others: 2, 2
- tRNA Charging: 2, 2
- Sulfur metabolism: 2, 1
- Carbon fixation pathways in prokaryotes: 1, 3
- Butanoate metabolism: 1, 3
- Beta-alanine metabolism: 1, 1
- Biotin metabolism: 1, 1
- Benzoate degradation: 1, 1
- Tetrahydrobiopterin metabolism: 1, 1
- Miscellaneous: 1, 1
- Inositol phosphate metabolism: 1, 1
- Oxidative phosphorylation: 1, 1
- Pentose and glucuronate interconversions: 1, 1
- Lipopolysaccharide biosynthesis: 1, 1
- ROS detoxification: 1, 2